Organism: Lactuca sativa
Source: MapMan bin assignment (PLAZA 5.0)

Genes assigned to this bin (3):
- Lsat_1_v5_gn_5_190081
- Lsat_1_v5_gn_5_190120
- Lsat_1_v5_gn_5_190180

MapMan bin: Amino acid metabolism > amino acid racemization > PLP-independent amino acid racemase
Identifier: 4.3.2
Parent bin: Amino acid metabolism > amino acid racemization
